UMP biosynthesis via salvage pathway in Halomonas icarae

Class: Pyrimidine metabolism. Proteins placed by automatic annotation (unreviewed entries).

Sub-pathway: UMP from uracil
Step 1 of 1: uracil phosphoribosyltransferase (EC 2.4.2.9). Genes: upp (GRB80_03605, A0A7X4VX29)
  UMP + diphosphate = 5-phospho-alpha-D-ribose 1-diphosphate + uracil [RHEA:13017]
